MapMan bin: Protein homeostasis > autophagy > phagophore expansion > membrane shuttling > ATG9-transport factor (ATG27)
Species: Helianthus annuus
Database: MapMan bin assignment (PLAZA 5.0)
Identifier: 19.3.3.5.2
Parent bin: Protein homeostasis > autophagy > phagophore expansion > membrane shuttling

Genes assigned to this bin (3):
- HanXRQChr08g0221951
- HanXRQChr09g0253161
- HanXRQChr17g0560871
